Pantothenate/CoA biosynthesis in Thermosulfurimonas marina SU872

Genome GCF_012317585.1 (Thermodesulfobacteriota); 6 of 13 orthologous groups present.

- PanB, Ketopantoate hydroxymethyltransferase (COG0413; EC 2.1.2.11): FVE67_RS04420 (WP_168719434.1, 277 aa)
  (6R)-5,10-methylene-5,6,7,8-tetrahydrofolate + 3-methyl-2-oxobutanoate + H2O = 2-dehydropantoate + (6S)-5,6,7,8-tetrahydrofolate
- PanD, Aspartate 1-decarboxylase (COG0853; EC 4.1.1.11): FVE67_RS04900 (WP_168719524.1, 123 aa)
  L-aspartate + H(+) = beta-alanine + CO2
- PanC, Pantothenate synthetase (pantoate--beta-alanine ligase, AMP-forming) (COG0414; EC 6.3.2.1): FVE67_RS04905 (WP_246167839.1, 272 aa)
  (R)-pantoate + beta-alanine + ATP = (R)-pantothenate + AMP + diphosphate + H(+)
- CoaBC, Phosphopantothenoylcysteine synthetase (COG0452; EC 4.1.1.36;EC 6.3.2.5): FVE67_RS02100 (WP_168719025.1, 398 aa)
  N-[(R)-4-phosphopantothenoyl]-L-cysteine + H(+) = (R)-4'-phosphopantetheine + CO2; (R)-4'-phosphopantothenate + L-cysteine + CTP = N-[(R)-4-phosphopantothenoyl]-L-cysteine + CMP + diphosphate + H(+)
- CoaD, Phosphopantetheine adenylyltransferase (COG0669; EC 2.7.7.3): FVE67_RS03790 (WP_168719323.1, 173 aa)
  (R)-4'-phosphopantetheine + ATP + H(+) = 3'-dephospho-CoA + diphosphate
- CoaE, Dephospho-CoA kinase (COG0237; EC 2.7.1.24): FVE67_RS09045 (WP_168720263.1, 195 aa)
  3'-dephospho-CoA + ATP = ADP + CoA + H(+)
Not found in this genome: PanE (COG1893), GadA (COG0076), aPPS (COG1701), CoaA (COG1072), PanK (COG5146), PoK (COG1829), CAB4 (COG1019)
